Methylerythritol phosphate pathway

Organism: Actinidia chinensis
Source: Plant Reactome R-ACH-1119464; GO: isopentenyl diphosphate biosynthetic process, methylerythritol phosphate pathway (GO:0019288)

Inferred computationally, by protein orthology, from the curated rice pathway; names of forms and residue numbers follow that pathway's proteins.

Parent pathway: Cofactor biosyntheses

Steps, following the curated links (steps without a link are placed after those that make their inputs):

Reaction 1: 1-deoxy-D-xylulose-5-phosphate synthase
GA3P + PYR → 1-deoxy-D-xylulose 5-phosphate + CO2
Takes place in: plastid stroma
Catalyst: 1-deoxy-D-xylulose-5-phosphate synthase, 1-deoxy-D-xylulose-5-phosphate synthase activity (EC 2.2.1.7)
Where:
  GA3P = D-glyceraldehyde 3-phosphate(2-)
  PYR = pyruvate
  1-deoxy-D-xylulose-5-phosphate synthase = any of CEY00_Acc04331, CEY00_Acc12472

Reaction 2: 2-C-methyl-D-erythritol-4-phosphate+NADP+->1-deoxy-D-xylulose 5-phosphate+NADPH
1-deoxy-D-xylulose 5-phosphate + NADPH → 2-C-methyl-D-erythritol-4-phosphate + NADP+
Takes place in: plastid stroma
Catalyst: Homologues of 1-deoxy-D-xylulose 5-phosphate reductoisomerase (LOC_OS01G01710.1), 1-deoxy-D-xylulose-5-phosphate reductoisomerase activity (EC 1.1.1.267)
Where:
  2-C-methyl-D-erythritol-4-phosphate = 2-C-methyl-D-erythritol 4-(dihydrogen phosphate)
  Homologues of 1-deoxy-D-xylulose 5-phosphate reductoisomerase (LOC_OS01G01710.1) = any of CEY00_Acc18139, CEY00_Acc29787
Follows, from another pathway: 1-deoxy-D-xylulose-5-phosphate synthase (in Pyridoxal 5'-phosphate biosynthesis)
Leads to: step 3

Reaction 3: 2-C-methyl-D-erythritol 4-phosphate cytidylyltransferase
2-C-methyl-D-erythritol-4-phosphate + CTP → 4-(cytidine 5'-diphospho)-2-C-methyl-D-erythritol + PPi
Takes place in: plastid stroma
Catalyst: Homologues of 2-C-methyl-D-erythritol 4-phosphate cytidylyltransferase (LOC_OS01G66360.1), 2-C-methyl-D-erythritol 4-phosphate cytidylyltransferase activity (EC 2.7.7.60)
Where:
  4-(cytidine 5'-diphospho)-2-C-methyl-D-erythritol = 4-CDP-2-C-methyl-D-erythritol
  Homologues of 2-C-methyl-D-erythritol 4-phosphate cytidylyltransferase (LOC_OS01G66360.1) = any of CEY00_Acc06659, CEY00_Acc10720
Leads to: step 4

Reaction 4: 4-(cytidine 5'-diphospho)-2-C-methyl-D-erythritol kinase
4-(cytidine 5'-diphospho)-2-C-methyl-D-erythritol + ATP → 2-phospho-4-(cytidine 5'-diphospho)-2-C-methyl-D-erythritol + ADP
Takes place in: plastid stroma
Catalyst: CEY00_Acc30292, 4-(cytidine 5'-diphospho)-2-C-methyl-D-erythritol kinase activity (EC 2.7.1.148)
Where:
  2-phospho-4-(cytidine 5'-diphospho)-2-C-methyl-D-erythritol = 4-CDP-2-C-methyl-D-erythritol 2-phosphate
Leads to: step 5

Reaction 5: 2-C-methyl-D-erythritol 2,4-cyclodiphosphate synthase
2-phospho-4-(cytidine 5'-diphospho)-2-C-methyl-D-erythritol → 2-C-methyl-D-erythritol-2,4-cyclodiphosphate + cytidine 5'-monophosphate
Takes place in: plastid stroma
Catalyst: 2-C-methyl-D-erythritol 2,4-cyclodiphosphate synthase., 2-C-methyl-D-erythritol 2,4-cyclodiphosphate synthase activity (EC 4.6.1.12)
Where:
  2-C-methyl-D-erythritol-2,4-cyclodiphosphate = 2-C-methyl-D-erythritol 2,4-cyclic diphosphate
  2-C-methyl-D-erythritol 2,4-cyclodiphosphate synthase. = any of Homologues of 2-C-methyl-D-erythritol 2,4-cyclodiphosphate synthase (LOC_OS02G45660.1), Homologues of eukaryotic aspartyl protease domain containing protein (LOC_OS07G40260.1)
  Homologues of 2-C-methyl-D-erythritol 2,4-cyclodiphosphate synthase (LOC_OS02G45660.1) = any of CEY00_Acc20047, CEY00_Acc15645
  Homologues of eukaryotic aspartyl protease domain containing protein (LOC_OS07G40260.1) = any of CEY00_Acc05998, CEY00_Acc10291
Leads to: step 6

Reaction 6: 1-hydroxy-2-methyl-2-(E)-butenyl 4-diphosphate+H2O+a protein disulfide->2-C-methyl-D-erythritol-2,4-cyclodiphosphate+a protein dithiol
2-C-methyl-D-erythritol-2,4-cyclodiphosphate + a protein dithiol → 1-hydroxy-2-methyl-2-(E)-butenyl 4-diphosphate + a protein disulfide + H2O
Takes place in: plastid stroma
Catalyst: Homologues of hydroxymethylbutenyl 4-diphosphate synthase (LOC_OS02G39160.1), oxidoreductase activity, acting on CH or CH2 groups, disulfide as acceptor (EC 1.17.4)
Where:
  a protein dithiol = protein dithiol
  1-hydroxy-2-methyl-2-(E)-butenyl 4-diphosphate = (2E)-4-hydroxy-3-methylbut-2-en-1-yl diphosphate
  a protein disulfide = protein disulfide
  Homologues of hydroxymethylbutenyl 4-diphosphate synthase (LOC_OS02G39160.1) = any of CEY00_Acc33463, CEY00_Acc25944

Reaction 7: 1-hydroxy-2-methyl-2-(E)-butenyl 4-diphosphate+NAD(P)H+H+->delta3-isopentenyl-PP+NAD(P)++H2O
1-hydroxy-2-methyl-2-(E)-butenyl 4-diphosphate + NAD(P)H + H+ → IPPP + H2O + NAD(P)+
Takes place in: plastid stroma
Catalyst: Homologues of 4-hydroxy-3-methylbut-2-enyl diphosphate reductase (LOC_OS03G52170.1), 4-hydroxy-3-methylbut-2-enyl diphosphate reductase activity (EC 1.17.7.4)
Where:
  NAD(P)H = any of NADH, NADPH
  IPPP = isopentenyl diphosphate(3-)
  NAD(P)+ = any of NAD+, NADP+
  Homologues of 4-hydroxy-3-methylbut-2-enyl diphosphate reductase (LOC_OS03G52170.1) = any of CEY00_Acc07015, CEY00_Acc21002
Leads to: step 8
Leads on, in another pathway, to: isopentenyl-diphosphate delta-isomerase (in Mevalonate pathway)

Reaction 8: Isopentenyl-diphosphate delta-isomerase
IPPP → DMAPP
Takes place in: plastid stroma
Where:
  DMAPP = prenyl diphosphate
Follows, from another pathway: diphosphomevalonate decarboxylase (in Mevalonate pathway)

Reaction 9: 1-hydroxy-2-methyl-2-(E)-butenyl 4-diphosphate+NAD(P)H+H+->dimethylallyl-PP+NAD(P)++H2O
1-hydroxy-2-methyl-2-(E)-butenyl 4-diphosphate + NAD(P)H + H+ → DMAPP + NAD(P)+ + H2O
Takes place in: plastid stroma
Catalyst: Homologues of 4-hydroxy-3-methylbut-2-enyl diphosphate reductase (LOC_OS03G52170.1), 4-hydroxy-3-methylbut-2-enyl diphosphate reductase activity (EC 1.17.7.4)

Members (15): CEY00_Acc04331, CEY00_Acc05998, CEY00_Acc06659, CEY00_Acc07015, CEY00_Acc10291, CEY00_Acc10720, CEY00_Acc12472, CEY00_Acc15645, CEY00_Acc18139, CEY00_Acc20047, CEY00_Acc21002, CEY00_Acc25944, CEY00_Acc29787, CEY00_Acc30292, CEY00_Acc33463